Thiamine biosynthesis in Thalassotalea crassostreae LPB0090

Genome GCF_001831495.1 (Gammaproteobacteria); 2 of 11 orthologous groups present.

- ThiI, Adenylyl- and sulfurtransferase ThiI (COG0301; EC 2.8.1.4): LT090_RS12710 (WP_068545602.1, 487 aa)
- ThiL, Thiamine monophosphate kinase (COG0611; EC 2.7.4.16): LT090_RS11580 (WP_068547325.1, 321 aa)
Not found in this genome: ThiC (COG0422), ThiD (COG0351), ThiS (COG2104), ThiE (COG0352), ThiG (COG2022), ThiH (COG1060), ThiM (COG2145), ThiN (COG1564), ThiR (COG1992)
